Organism: Secale cereale
Source: MapMan bin assignment (PLAZA 5.0)

Subgroup 1 (18):
GWHGASIY004984, GWHGASIY004987, GWHGASIY018234, GWHGASIY018235, GWHGASIY018392, GWHGASIY018396, GWHGASIY018397, GWHGASIY021313, GWHGASIY021316, GWHGASIY021892, GWHGASIY022954, GWHGASIY025250, GWHGASIY031407, GWHGASIY031408, GWHGASIY033709, GWHGASIY036641, GWHGASIY037419, GWHGASIY038237

Subgroup 2 (22):
GWHGASIY042257, GWHGASIY019066, GWHGASIY042539, GWHGASIY015640, GWHGASIY018763, GWHGASIY008366, GWHGASIY001312, GWHGASIY015636, GWHGASIY026056, GWHGASIY039855, GWHGASIY032476, GWHGASIY015638, GWHGASIY035951, GWHGASIY043785, GWHGASIY038449, GWHGASIY015637, GWHGASIY018318, GWHGASIY015634, GWHGASIY038774, GWHGASIY015635, GWHGASIY033436, GWHGASIY015633

Subgroup 3 (9):
GWHGASIY028380, GWHGASIY002258, GWHGASIY033771, GWHGASIY020299, GWHGASIY026023, GWHGASIY031429, GWHGASIY030008, GWHGASIY008023, GWHGASIY030506

Subgroup 4 (8):
GWHGASIY027456 GWHGASIY009124 GWHGASIY007657 GWHGASIY025493 GWHGASIY000180 GWHGASIY025489 GWHGASIY007576 GWHGASIY032659

MapMan bin: Protein modification > phosphorylation > STE protein kinase superfamily
Identifier: 18.4.2
Parent bin: Protein modification > phosphorylation
Child terms with annotated genes: Protein modification > phosphorylation > STE protein kinase superfamily > protein kinase (MAPKK) (18); Protein modification > phosphorylation > STE protein kinase superfamily > protein kinase (MAP3K-MEKK) (22); Protein modification > phosphorylation > STE protein kinase superfamily > protein kinase (MAP4K) (9); Protein modification > phosphorylation > STE protein kinase superfamily > protein kinase (MAP3K-WNK) (8)
